Organism: Acetomicrobium thermoterrenum DSM 13490. Proteins placed by automatic annotation (unreviewed entries).

Member: glucose-1-phosphate adenylyltransferase (EC 2.7.7.27). Genes: glgC (SAMN03080603_00948, A0A1H3F645)
  alpha-D-glucose 1-phosphate + ATP + H(+) = ADP-alpha-D-glucose + diphosphate [RHEA:12120]
Member: starch synthase (EC 2.4.1.21). Genes: glgA (SAMN03080603_00947, A0A1H3F6E1)
  [(1->4)-alpha-D-glucosyl](n) + ADP-alpha-D-glucose = [(1->4)-alpha-D-glucosyl](n+1) + ADP + H(+) [RHEA:18189]
Other members. Genes: glgB (SAMN03080603_00835, A0A1H3F2I0)

Pathway: glycogen biosynthesis (glycan biosynthesis) in Acetomicrobium thermoterrenum DSM 13490.
